Organism: Celeribacter persicus. Proteins placed by automatic annotation (unreviewed entries).

Member: enoyl-[acyl-carrier-protein] reductase (NADH) (EC 1.3.1.9). Genes: C8N42_12426 (A0A2T5H4U9), C8N42_11336 (A0A2T5HBE4), C8N42_10495 (A0A2T5HSD3)
  a 2,3-saturated acyl-[ACP] + NAD(+) = a (2E)-enoyl-[ACP] + NADH + H(+) [RHEA:10240]
Member: beta-ketoacyl-[acyl-carrier-protein] synthase III (EC 2.3.1.180). Genes: fabH (C8N42_102184, A0A2T5HUN2)
  malonyl-[ACP] + acetyl-CoA + H(+) = 3-oxobutanoyl-[ACP] + CO2 + CoA [RHEA:12080]
Member: 3-hydroxyacyl-[acyl-carrier-protein] dehydratase (EC 4.2.1.59). Genes: C8N42_10493 (A0A2T5HS97)
  a (3R)-hydroxyacyl-[ACP] = a (2E)-enoyl-[ACP] + H2O [RHEA:13097]
Member: 3-oxoacyl-[acyl-carrier-protein] reductase (EC 1.1.1.100). Genes: C8N42_11410 (A0A2T5HAF3)
  a (3R)-hydroxyacyl-[ACP] + NADP(+) = a 3-oxoacyl-[ACP] + NADPH + H(+) [RHEA:17397]
Member: beta-ketoacyl-[acyl-carrier-protein] synthase I (EC 2.3.1.41); beta-ketoacyl-[acyl-carrier-protein] synthase II (EC 2.3.1.179). Genes: C8N42_11413 (A0A2T5HAE3)
  a fatty acyl-[ACP] + malonyl-[ACP] + H(+) = a 3-oxoacyl-[ACP] + holo-[ACP] + CO2 [RHEA:22836]
  (9Z)-hexadecenoyl-[ACP] + malonyl-[ACP] + H(+) = 3-oxo-(11Z)-octadecenoyl-[ACP] + holo-[ACP] + CO2 [RHEA:55040]
Other members. Genes: acpP (C8N42_11411, A0A2T5HAD6), C8N42_11216 (A0A2T5HCG2), C8N42_10541 (A0A2T5HP40)

Pathway: fatty acid biosynthesis (lipid metabolism) in Celeribacter persicus.
